Lysine degradation - Gavialis gangeticus (Gharial)
KEGG pathway ggn00310
Organism: Gavialis gangeticus (Gharial) (Eukaryotes > Animals > Reptiles > Crocodylia)
Genes are placed on KEGG's reference pathway by orthology. The organism may not use every step.
Class: Metabolism > Amino acid metabolism

Lysine degradation, lysine => saccharopine => acetoacetyl-CoA (module M00032, partly present):
1) L-Lysine => N6-(L-1,3-Dicarboxypropyl)-L-lysine. N6-(L-1,3-Dicarboxypropyl)-L-lysine + NADP+ + H2O <=> L-Lysine + 2-Oxoglutarate + NADPH + H+ (R00716, EC 1.5.1.8). Catalysed by alpha-aminoadipic semialdehyde synthase: AASS (109292023).
2) N6-(L-1,3-Dicarboxypropyl)-L-lysine <=> L-2-Aminoadipate 6-semialdehyde. N6-(L-1,3-Dicarboxypropyl)-L-lysine + NAD+ + H2O <=> L-Glutamate + L-2-Aminoadipate 6-semialdehyde + NADH + H+ (R02313, EC 1.5.1.9). Catalysed by alpha-aminoadipic semialdehyde synthase: AASS.
3) L-2-Aminoadipate 6-semialdehyde => L-2-Aminoadipate. L-2-Aminoadipate 6-semialdehyde + NAD+ + H2O <=> L-2-Aminoadipate + NADH + H+ (R03102, EC 1.2.1.31). Catalysed by aldehyde dehydrogenase family 7 member A1: ALDH7A1 (109297204). Alternatively: L-2-Aminoadipate 6-semialdehyde + NADP+ + H2O <=> L-2-Aminoadipate + NADPH + H+ (R03103, EC 1.2.1.31). Catalysed by aldehyde dehydrogenase family 7 member A1: ALDH7A1.
4) L-2-Aminoadipate <=> 2-Oxoadipate. L-2-Aminoadipate + 2-Oxoglutarate <=> 2-Oxoadipate + L-Glutamate (R01939, EC 2.6.1.39). Catalysed by kynurenine/2-aminoadipate aminotransferase: 109300377, 109300897, 109300898.
5) 2-Oxoadipate + Enzyme N6-(lipoyl)lysine => [Dihydrolipoyllysine-residue succinyltransferase] S-glutaryldihydrolipoyllysine. 2-Oxoadipate + Enzyme N6-(lipoyl)lysine <=> [Dihydrolipoyllysine-residue succinyltransferase] S-glutaryldihydrolipoyllysine + CO2 (R01940, EC 1.2.4.-). Catalysed by 2-oxoadipate dehydrogenase E1 component: DHTKD1 (109292221). Alternatively: 2-Oxoadipate + Thiamin diphosphate <=> 4-Carboxy-1-hydroxybutyryl-ThPP + CO2 (R13166, EC 1.2.4.-). Catalysed by 2-oxoadipate dehydrogenase E1 component: DHTKD1. Then: 4-Carboxy-1-hydroxybutyryl-ThPP + Enzyme N6-(lipoyl)lysine <=> [Dihydrolipoyllysine-residue succinyltransferase] S-glutaryldihydrolipoyllysine + Thiamin diphosphate (R13167, EC 1.2.4.-). Catalysed by 2-oxoadipate dehydrogenase E1 component: DHTKD1.
6) [Dihydrolipoyllysine-residue succinyltransferase] S-glutaryldihydrolipoyllysine => Glutaryl-CoA. Glutaryl-CoA + Enzyme N6-(dihydrolipoyl)lysine <=> CoA + [Dihydrolipoyllysine-residue succinyltransferase] S-glutaryldihydrolipoyllysine (R02571, EC 2.3.1.61). Catalysed by 2-oxoglutarate dehydrogenase E2 component (dihydrolipoamide succinyltransferase): DLST (109298619).
  Alternative to steps 5-6: 2-Oxoadipate => Glutaryl-CoA. 2-Oxoadipate + CoA + NAD+ <=> Glutaryl-CoA + CO2 + NADH + H+ (R01933, EC 1.2.1.-). Catalysed by dihydrolipoyl dehydrogenase: DLD (109292126); 2-oxoglutarate dehydrogenase E2 component (dihydrolipoamide succinyltransferase): DLST; 2-oxoadipate dehydrogenase E1 component: DHTKD1.
7) New starting compound: Enzyme N6-(dihydrolipoyl)lysine => Enzyme N6-(lipoyl)lysine. Enzyme N6-(dihydrolipoyl)lysine + NAD+ <=> Enzyme N6-(lipoyl)lysine + NADH + H+ (R07618, EC 1.8.1.4). Catalysed by dihydrolipoyl dehydrogenase: DLD.
8) From the product of step 6: Glutaryl-CoA => Crotonoyl-CoA. Reaction R02488. No gene is listed for this step.
9) Crotonoyl-CoA => (S)-3-Hydroxybutanoyl-CoA. (S)-3-Hydroxybutanoyl-CoA <=> Crotonoyl-CoA + H2O (R03026, EC 4.2.1.17). Catalysed by enoyl-CoA hydratase / 3-hydroxyacyl-CoA dehydrogenase / 3,2-trans-enoyl-CoA isomerase: EHHADH (109287805); enoyl-CoA hydratase / long-chain 3-hydroxyacyl-CoA dehydrogenase: HADHA (109300077).
10) (S)-3-Hydroxybutanoyl-CoA <=> Acetoacetyl-CoA. (S)-3-Hydroxybutanoyl-CoA + NAD+ <=> Acetoacetyl-CoA + NADH + H+ (R01975, EC 1.1.1.35). Catalysed by 3-hydroxyacyl-CoA dehydrogenase: HADH (109300931); enoyl-CoA hydratase / 3-hydroxyacyl-CoA dehydrogenase / 3,2-trans-enoyl-CoA isomerase: EHHADH.

Further reactions:
  Acetoacetyl-CoA => Acetyl-CoA. 2 Acetyl-CoA <=> CoA + Acetoacetyl-CoA (R00238, EC 2.3.1.9). Catalysed by acetyl-CoA C-acetyltransferase: ACAT1 (109302220), ACAT2 (109304477).
  L-Pipecolate => (S)-2,3,4,5-Tetrahydropyridine-2-carboxylate. L-Pipecolate + Oxygen <=> (S)-2,3,4,5-Tetrahydropyridine-2-carboxylate + Hydrogen peroxide (R02204, EC 1.5.3.7). Catalysed by sarcosine oxidase / L-pipecolate oxidase: PIPOX (109293412).
  Protein lysine => Procollagen 5-hydroxy-L-lysine. Protein lysine + 2-Oxoglutarate + Oxygen <=> Procollagen 5-hydroxy-L-lysine + Succinate + CO2 (R03376, EC 1.14.11.4). Catalysed by procollagen-lysine,2-oxoglutarate 5-dioxygenase 1: PLOD1 (109293543); procollagen-lysine,2-oxoglutarate 5-dioxygenase 2: PLOD2 (109288142).
  Procollagen 5-hydroxy-L-lysine => 5-(D-Galactosyloxy)-L-lysine-procollagen. UDP-alpha-D-galactose + Procollagen 5-hydroxy-L-lysine <=> UDP + 5-(D-Galactosyloxy)-L-lysine-procollagen (R03380, EC 2.4.1.50). Catalysed by collagen beta-1,O-galactosyltransferase: COLGALT1 (109295022), COLGALT2 (109305341).
  L-Hydroxylysine => 5-Phosphooxy-L-lysine. GTP + L-Hydroxylysine <=> GDP + 5-Phosphooxy-L-lysine (R03378, EC 2.7.1.81). Catalysed by hydroxylysine kinase: HYKK (109288709).
  5-Phosphooxy-L-lysine => L-2-Aminoadipate 6-semialdehyde. 5-Phosphooxy-L-lysine + H2O <=> L-2-Aminoadipate 6-semialdehyde + Ammonia + Orthophosphate (R10270, EC 4.2.3.134). Catalysed by 5-phosphonooxy-L-lysine phospho-lyase: PHYKPL (109289920).
  Protein lysine => Protein N6-methyl-L-lysine. Protein lysine + S-Adenosyl-L-methionine <=> Protein N6-methyl-L-lysine + S-Adenosyl-L-homocysteine (R03875, EC 2.1.1.354, 2.1.1.355, 2.1.1.356, 2.1.1.357, 2.1.1.359, 2.1.1.360, 2.1.1.361, 2.1.1.364, 2.1.1.367, 2.1.1.370, 2.1.1.371, 2.1.1.60). Catalysed by [histone H3]-lysine9 N-methyltransferase (ecotropic virus integration site 1 protein): MECOM (109287956); [histone H3]-lysine4 N-trimethyltransferase ASH1L: ASH1L (109305142); [histone H3]-lysine4 N-trimethyltransferase MLL1: KMT2A (109293959); [histone H3]-lysine4 N-trimethyltransferase MLL2: KMT2D (109305426); [histone H3]-lysine4 N-trimethyltransferase MLL3: KMT2C (109291225); [histone H3]-lysine4 N-trimethyltransferase MLL5: KMT2E (109292146); [histone H3]-lysine9 N-trimethyltransferase SUV39H: SUV39H2 (109292195); [histone H3]-lysine9 N-trimethyltransferase EHMT: EHMT1 (109292861); [histone H3]-lysine4 N-trimethyltransferase SETD1: SETD1B (109290592); [histone H3]-lysine36 N-trimethyltransferase: SETD2 (109291156); [histone H3]-lysine36 N-dimethyltransferase NSD2: NSD2 (109303744); [histone H3]-lysine4 N-dimethyltransferase / [histone H3]-lysine27 N-dimethyltransferase: NSD3 (109295543); [histone H3]-lysine4/36 N-trimethyltransferase SMYD: SMYD2 (109296493), SMYD1 (109304124), SMYD3 (109304233); [histone H3]-lysine79 N-trimethyltransferase: DOT1L (109294827); [histone H4]-lysine20 N-methyltransferase SETD8: KMT5A (109290516); [histone H3]-lysine27 N-trimethyltransferase EZH2: EZH2 (109291897); [histone H3]-lysine4 N-methyltransferase: SETD7 (109300943); [histone H3]-lysine9 N-trimethyltransferase PRDM2: PRDM2 (109293777); [histone H3]-lysine36 N-dimethyltransferase SETMAR: 109288950; [histone H3]-lysine36 N-dimethyltransferase NSD1: NSD1 (109289819); [histone H3]-lysine27 N-trimethyltransferase EZH1: EZH1 (109289608); [histone H3]-lysine9 N-trimethyltransferase SETDB2: 109302245; calmodulin-lysine N-methyltransferase: CAMKMT (109296778); [histone H4]-lysine20 N-methyltransferase PRDM6: PRDM6 (109297186); [histone H3]-lysine9 N-methyltransferase: PRDM16 (109293621).
  Protein N6-methyl-L-lysine => Protein N6,N6-dimethyl-L-lysine. S-Adenosyl-L-methionine + Protein N6-methyl-L-lysine <=> S-Adenosyl-L-homocysteine + Protein N6,N6-dimethyl-L-lysine (R04866, EC 2.1.1.354, 2.1.1.355, 2.1.1.356, 2.1.1.357, 2.1.1.359, 2.1.1.360, 2.1.1.362, 2.1.1.370, 2.1.1.371, 2.1.1.60). Catalysed by [histone H3]-lysine4 N-trimethyltransferase ASH1L: ASH1L; [histone H3]-lysine4 N-trimethyltransferase MLL1: KMT2A; [histone H3]-lysine4 N-trimethyltransferase MLL2: KMT2D; [histone H3]-lysine4 N-trimethyltransferase MLL3: KMT2C; [histone H3]-lysine4 N-trimethyltransferase MLL5: KMT2E; [histone H3]-lysine9 N-trimethyltransferase SUV39H: SUV39H2; [histone H3]-lysine9 N-trimethyltransferase EHMT: EHMT1; [histone H3]-lysine4 N-trimethyltransferase SETD1: SETD1B; [histone H3]-lysine36 N-trimethyltransferase: SETD2; [histone H3]-lysine36 N-dimethyltransferase NSD2: NSD2; [histone H3]-lysine4 N-dimethyltransferase / [histone H3]-lysine27 N-dimethyltransferase: NSD3; [histone H3]-lysine4/36 N-trimethyltransferase SMYD: SMYD2, SMYD1, SMYD3; [histone H3]-lysine79 N-trimethyltransferase: DOT1L; [histone H4]-N-methyl-L-lysine20 N-methyltransferase: KMT5B (109299233); [histone H3]-lysine27 N-trimethyltransferase EZH2: EZH2; [histone H3]-lysine9 N-trimethyltransferase PRDM2: PRDM2; [histone H3]-lysine36 N-dimethyltransferase SETMAR: 109288950; [histone H3]-lysine36 N-dimethyltransferase NSD1: NSD1; [histone H3]-lysine27 N-trimethyltransferase EZH1: EZH1; [histone H3]-lysine9 N-trimethyltransferase SETDB2: 109302245; calmodulin-lysine N-methyltransferase: CAMKMT.
  Protein N6,N6-dimethyl-L-lysine => Protein N6,N6,N6-trimethyl-L-lysine. S-Adenosyl-L-methionine + Protein N6,N6-dimethyl-L-lysine <=> S-Adenosyl-L-homocysteine + Protein N6,N6,N6-trimethyl-L-lysine (R04867, EC 2.1.1.354, 2.1.1.355, 2.1.1.356, 2.1.1.359, 2.1.1.360, 2.1.1.60). Catalysed by [histone H3]-lysine4 N-trimethyltransferase ASH1L: ASH1L; [histone H3]-lysine4 N-trimethyltransferase MLL1: KMT2A; [histone H3]-lysine4 N-trimethyltransferase MLL2: KMT2D; [histone H3]-lysine4 N-trimethyltransferase MLL3: KMT2C; [histone H3]-lysine4 N-trimethyltransferase MLL5: KMT2E; [histone H3]-lysine9 N-trimethyltransferase SUV39H: SUV39H2; [histone H3]-lysine9 N-trimethyltransferase EHMT: EHMT1; [histone H3]-lysine4 N-trimethyltransferase SETD1: SETD1B; [histone H3]-lysine36 N-trimethyltransferase: SETD2; [histone H3]-lysine36 N-dimethyltransferase NSD2: NSD2; [histone H3]-lysine4 N-dimethyltransferase / [histone H3]-lysine27 N-dimethyltransferase: NSD3; [histone H3]-lysine4/36 N-trimethyltransferase SMYD: SMYD2, SMYD1, SMYD3; [histone H3]-lysine79 N-trimethyltransferase: DOT1L; [histone H3]-lysine27 N-trimethyltransferase EZH2: EZH2; [histone H3]-lysine9 N-trimethyltransferase PRDM2: PRDM2; [histone H3]-lysine36 N-dimethyltransferase NSD1: NSD1; [histone H3]-lysine27 N-trimethyltransferase EZH1: EZH1; [histone H3]-lysine9 N-trimethyltransferase SETDB2: 109302245; calmodulin-lysine N-methyltransferase: CAMKMT.
  N6,N6,N6-Trimethyl-L-lysine => (3S)-3-Hydroxy-N6,N6,N6-trimethyl-L-lysine. N6,N6,N6-Trimethyl-L-lysine + 2-Oxoglutarate + Oxygen <=> (3S)-3-Hydroxy-N6,N6,N6-trimethyl-L-lysine + Succinate + CO2 (R03451, EC 1.14.11.8). Catalysed by trimethyllysine dioxygenase: TMLHE (109300675).
  4-Trimethylammoniobutanal => 4-Trimethylammoniobutanoate. 4-Trimethylammoniobutanal + NAD+ + H2O <=> 4-Trimethylammoniobutanoate + NADH + H+ (R03283, EC 1.2.1.3, 1.2.1.47). Catalysed by aldehyde dehydrogenase (NAD+): ALDH2 (109290562), ALDH3A2 (109293320); aldehyde dehydrogenase family 9 member A1: ALDH9A1 (109305349); aldehyde dehydrogenase family 7 member A1: ALDH7A1.
  4-Trimethylammoniobutanoate => Carnitine. 4-Trimethylammoniobutanoate + 2-Oxoglutarate + Oxygen <=> Carnitine + Succinate + CO2 (R02397, EC 1.14.11.1). Catalysed by gamma-butyrobetaine dioxygenase: BBOX1 (109299022).
